Selenocysteinyl-tRNA(Sec) biosynthesis in Rheinheimera tangshanensis

Class: Aminoacyl-tRNA biosynthesis. Proteins placed by automatic annotation (unreviewed entries).

Sub-pathway: L-seryl-tRNA(Sec) from L-serine and tRNA(Sec)
Step 1 of 1: serine--tRNA ligase (EC 6.1.1.11). Genes: serS (FU839_09920, A0A5C8LXC8)
  tRNA(Ser) + L-serine + ATP = L-seryl-tRNA(Ser) + AMP + diphosphate + H(+) [RHEA:12292]
  tRNA(Sec) + L-serine + ATP = L-seryl-tRNA(Sec) + AMP + diphosphate + H(+) [RHEA:42580]
